# Chemokine signaling pathway - Orcinus orca (killer whale)
KEGG pathway oor04062
Organism: Orcinus orca (killer whale) (Eukaryotes > Animals > Mammals > Artiodactyla)
Derived from the reference map by orthology, which does not show that the pathway is active here.
Class: Organismal Systems > Immune system

Inflammatory immune response requires the recruitment of leukocytes to the site of inflammation upon foreign insult. Chemokines are small chemoattractant peptides that provide directional cues for the cell trafficking and thus are vital for protective host response. In addition, chemokines regulate plethora of biological processes of hematopoietic cells to lead cellular activation, differentiation and survival. The chemokine signal is transduced by chemokine receptors (G-protein coupled receptors) expressed on the immune cells. After receptor activation, the alpha- and beta-gamma-subunits of G protein dissociate to activate diverse downstream pathways resulting in cellular polarization and actin reorganization. Various members of small GTPases are involved in this process. Induction of nitric oxide and production of reactive oxygen species are as well regulated by chemokine signal via calcium mobilization and diacylglycerol production.

Interactions and regulation (reference wiring, genes placed by orthology)
PPBP group (PPBP, CXCL8, CXCL9, CXCL10, CXCL11, CXCL12, CXCL13, CXCL16, CXCL14, CX3CL1, CCL1, CCL14, CCL16, CCL19, CCL20, CCL21, CCL22, CCL24, CCL25, CCL26, CCL27, CCL28, 101277391 [CXCL1_2_3], 101285237 [CXCL1_2_3], 101285495 [CXCL1_2_3], 101277882 [CXCL5_6], 101285751 [PF4], 101284912 [XCL], 101289706 [CCL2], 101274027 [CCL3], 101283229 [CCL3], 101283498 [CCL3], 101274262 [CCL4], 101273776 [CCL5], 101290197 [CCL8], 101289951 [CCL11], 101272950 [CCL27]) activates CXCR2 group (CXCR2, CXCR3, CXCR4, CXCR5, CXCR6, XCR1, CX3CR1, CCR8, CCR6, CCR9, CCR4, CCR7, CCR3, CCR10, 101272048 [CXCR1], 101274157 [CCR2], 101273680 [CCR1]) by binding.
CXCR2 group activates JAK3 and GNAI1/GNAI2/GNAI3.
CXCR2 group is linked to 101279781 [GNAQ] (relation type not given).
JAK3 activates STAT1 group (STAT1, STAT2, STAT3, STAT5B) by phosphorylation.
GNAI1/GNAI2/GNAI3 inhibits ADCY1 group (ADCY1, ADCY2, ADCY3, ADCY4, ADCY5, ADCY6, ADCY7, ADCY8, ADCY9).
GNAI1/GNAI2/GNAI3 activates LYN group (LYN, HCK, FGR, SRC).
GNAI1/GNAI2/GNAI3 dissociates from GNB1 group (GNB1, GNB2, GNB3, GNB4, GNB5, GNG2, GNG3, GNG4, GNG5, GNG7, GNG8, GNG10, GNG11, GNG12, GNG13, GNGT1, GNGT2, 101276063 [GNG5], 117197871 [GNG5], 117202794 [GNG5], 117202637 [GNG10]).
ADCY1 group activates PRKACA/PRKACB via 3',5'-Cyclic AMP.
GNB1 group activates PREX1, PIK3CA group (PIK3CA, PIK3CD, PIK3CB, PIK3R3, PIK3R2, PIK3R1) and PLCB1 group (PLCB1, PLCB4, PLCB3, PLCB2, PLCG1, PLCG2).
PIK3CA group indirectly activates HRAS group (HRAS, KRAS, NRAS, 101271947 [HRAS]) and PRKCZ.
PIK3CA group activates AKT2/AKT1/AKT3 and PREX1 via Phosphatidylinositol-3,4,5-trisphosphate.
PIK3CA group activates ITK.
PIK3CA group activates PTK2 by phosphorylation.
PRKCZ activates MAPK1/MAPK3.
HRAS group activates RAF1/BRAF.
RAF1/BRAF activates MAP2K1 by phosphorylation.
MAP2K1 activates MAPK1/MAPK3 by phosphorylation.
PREX1 activates RAC1/RAC2/RAC3.
RAC1/RAC2/RAC3 indirectly activates PAK1.
AKT2/AKT1/AKT3 acts indirectly on CHUK/IKBKB/IKBKG (phosphorylation).
AKT2/AKT1/AKT3 inhibits GSK3A/GSK3B and FOXO3 by phosphorylation.
CHUK/IKBKB/IKBKG phosphorylates NFKBIA/NFKBIB.
NFKBIA/NFKBIB dissociates from NFKB1/RELA.
ITK activates VAV2/VAV1/VAV3.
VAV2/VAV1/VAV3 activates RAC1/RAC2/RAC3 and RHOA.
VAV2/VAV1/VAV3 indirectly activates CDC42.
CDC42 activates PAK1, WAS and the complex of PARD3 + PRKCZ + TIAM1.
RHOA activates ROCK1/ROCK2.
PTK2 activates PXN by phosphorylation.
PTK2 binds BCAR1.
BCAR1 binds CRKL/CRK.
PLCB1 group activates D-myo-Inositol 1,4,5-trisphosphate.
PLCB1 group activates PRKCB/PRKCD via Diacylglycerol.
PRKCB/PRKCD indirectly activates NCF1 and PTK2B.
PTK2B activates the complex of PTK2 + CRKL/CRK + BCAR1 + PXN.
LYN group activates SHC1 group (SHC1, SHC2, SHC3, SHC4) and ITK.
LYN group activates PIK3CA group, the complex of DOCK2 + ELMO1, PTK2B and PTK2 by phosphorylation.
LYN group is linked to PIK3CG/PIK3R5/PIK3R6 (relation type not given).
SHC1 group binds GRB2.
GRB2 binds SOS2/SOS1/105748221 [SOS].
SOS2/SOS1/105748221 [SOS] indirectly activates HRAS group.
PIK3CG/PIK3R5/PIK3R6 is linked to Phosphatidylinositol-3,4,5-trisphosphate (relation type not given).
PIK3CG/PIK3R5/PIK3R6 is linked to ITK, PTK2, HRAS group and PRKCZ (relation type not given).
The complex of DOCK2 + ELMO1 activates RAC1/RAC2/RAC3.
PTK2B binds PXN and CRKL/CRK.
101279781 [GNAQ] is linked to PLCB1 group (relation type not given).
GRK1 group (GRK1, GRK7, GRK3, GRK2, GRK5, GRK6) phosphorylates CXCR2 group.
TIAM1 activates RAC1/RAC2/RAC3.
ARRB1/ARRB2 binds CXCR2 group.
Diacylglycerol indirectly activates RASGRP2.
RASGRP2 activates RAP1A/RAP1B.
RAP1A/RAP1B indirectly activates CDC42.
Calcium cation indirectly activates RASGRP2.
Calcium cation activates PRKCB/PRKCD.

Genes
GNGT1 (101269282): guanine nucleotide-binding protein G(T) subunit gamma-T1 [K04548]
FGR (101269287): tyrosine-protein kinase Fgr isoform X2 [K08891; EC 2.7.10.2]
VAV2 (101269690): guanine nucleotide exchange factor VAV2 isoform X11 [K05730]
RAC2 (101269741): ras-related C3 botulinum toxin substrate 2 isoform X1 [K07860]
GNB5 (101270085): guanine nucleotide-binding protein subunit beta-5 isoform X2 [K04539]
CDC42 (101270289): cell division control protein 42 homolog isoform X1 [K04393]
RELA (101270342): transcription factor p65 isoform X1 [K04735]
CXCR4 (101270504): C-X-C chemokine receptor type 4 [K04189]
CRKL (101270546): crk-like protein [K04438]
PLCB1 (101270548): 1-phosphatidylinositol 4,5-bisphosphate phosphodiesterase beta-1 isoform X1 [K05858; EC 3.1.4.11]
GNG2 (101270764): guanine nucleotide-binding protein G(I)/G(S)/G(O) subunit gamma-2 [K07826]
GRK3 (101270842): beta-adrenergic receptor kinase 2 isoform X1 [K00910; EC 2.7.11.15]
PLCB4 (101270961): 1-phosphatidylinositol 4,5-bisphosphate phosphodiesterase beta-4 isoform X1 [K05858; EC 3.1.4.11]
GNG4 (101271265): guanine nucleotide-binding protein G(I)/G(S)/G(O) subunit gamma-4 [K04541]
CCR7 (101271312): C-C chemokine receptor type 7 [K04182]
GRB2 (101271441): growth factor receptor-bound protein 2 [K04364]
CCR4 (101271544): C-C chemokine receptor type 4 [K04179]
GNAI1 (101271719): guanine nucleotide-binding protein G(i) subunit alpha-1 [K04630]
101271947: GTPase HRas-like isoform X4 [K02833]
101272048: C-X-C chemokine receptor type 2 [K04175]
AKT2 (101272095): RAC-beta serine/threonine-protein kinase isoform X1 [K04456; EC 2.7.11.1]
CXCR2 (101272299): C-X-C chemokine receptor type 2 isoform X1 [K05050]
PRKACA (101272376): cAMP-dependent protein kinase catalytic subunit alpha [K04345; EC 2.7.11.11]
IKBKG (101272428): NF-kappa-B essential modulator isoform X1 [K07210]
STAT1 (101272458): signal transducer and activator of transcription 1-alpha/beta isoform X1 [K11220]
CCR9 (101272648): C-C chemokine receptor type 9 [K04184]
101272950: uncharacterized protein LOC101272950 [K16598]
RAF1 (101272984): RAF proto-oncogene serine/threonine-protein kinase isoform X1 [K04366; EC 2.7.11.1]
ADCY6 (101273023): adenylate cyclase type 6 isoform X1 [K08046; EC 4.6.1.1]
CCR6 (101273141): C-C chemokine receptor type 6 [K04181]
CXCR6 (101273163): C-X-C chemokine receptor type 6 [K04191]
ADCY8 (101273171): adenylate cyclase type 8 isoform X1 [K08048; EC 4.6.1.1]
CCL21 (101273206): C-C motif chemokine 21 isoform X1 [K16062]
MAPK1 (101273287): mitogen-activated protein kinase 1 isoform X1 [K04371; EC 2.7.11.24]
AKT1 (101273316): RAC-alpha serine/threonine-protein kinase isoform X2 [K04456; EC 2.7.11.1]
XCR1 (101273427): chemokine XC receptor 1 [K04193]
CXCL13 (101273565): C-X-C motif chemokine 13 [K10032]
ADCY7 (101273592): adenylate cyclase type 7 isoform X1 [K08047; EC 4.6.1.1]
101273680: C-C chemokine receptor type 1 [K04176]
101273776: C-C motif chemokine 5 isoform X2 [K12499]
RHOA (101273830): transforming protein RhoA [K04513]
PRKACB (101273911): cAMP-dependent protein kinase catalytic subunit beta isoform X1 [K04345; EC 2.7.11.11]
CCR3 (101273922): C-C chemokine receptor type 3 [K04178]
RAC1 (101274018): ras-related C3 botulinum toxin substrate 1 isoform X3 [K04392]
101274027: C-C motif chemokine 3-like [K05408]
101274157: C-C chemokine receptor type 2 isoform X1 [K04177]
101274262: C-C motif chemokine 4 [K12964]
CXCL11 (101274544): C-X-C motif chemokine 11 [K12672]
PLCB3 (101274558): 1-phosphatidylinositol 4,5-bisphosphate phosphodiesterase beta-3 isoform X1 [K05858; EC 3.1.4.11]
BAD (101274967): bcl2-associated agonist of cell death [K02158]
SRC (101275089): proto-oncogene tyrosine-protein kinase Src isoform X3 [K05704; EC 2.7.10.2]
GRK1 (101275444): rhodopsin kinase GRK1 [K00909; EC 2.7.11.14]
PTK2 (101275490): focal adhesion kinase 1 isoform X1 [K05725; EC 2.7.10.2]
GRK5 (101275494): G protein-coupled receptor kinase 5 isoform X3 [K08291; EC 2.7.11.16]
PRKCD (101275504): protein kinase C delta type isoform X1 [K06068; EC 2.7.11.13]
SHC2 (101275665): SHC-transforming protein 2 isoform X1 [K17447]
PIK3R5 (101275667): phosphoinositide 3-kinase regulatory subunit 5 isoform X1 [K21290]
CXCR5 (101275689): C-X-C chemokine receptor type 5 [K04190]
PIK3R6 (101275916): phosphoinositide 3-kinase regulatory subunit 6 isoform X1 [K21290]
101276063: guanine nucleotide-binding protein G(I)/G(S)/G(O) subunit gamma-5 [K04542]
NRAS (101276138): GTPase NRas [K07828]
GNAI2 (101276500): guanine nucleotide-binding protein G(i) subunit alpha-2 [K04630]
NCF1 (101276678): neutrophil cytosol factor 1 isoform X2 [K08011]
CCL24 (101276836): C-C motif chemokine 24 [K21097]
SHC1 (101276908): SHC-transforming protein 1 isoform X2 [K06279]
GRK6 (101276909): G protein-coupled receptor kinase 6 isoform X2 [K08291; EC 2.7.11.16]
PRKCB (101277002): protein kinase C beta type isoform X1 [K19662; EC 2.7.11.13]
BRAF (101277195): serine/threonine-protein kinase B-raf isoform X4 [K04365; EC 2.7.11.1]
GNB4 (101277343): guanine nucleotide-binding protein subunit beta-4 isoform X1 [K04538]
101277391: growth-regulated alpha protein-like [K05505]
GNAI3 (101277471): guanine nucleotide-binding protein G(i) subunit alpha-3 [K04630]
GNB2 (101277504): guanine nucleotide-binding protein G(I)/G(S)/G(T) subunit beta-2 [K04537]
PIK3R3 (101277568): phosphatidylinositol 3-kinase regulatory subunit gamma isoform X1 [K02649]
PPBP (101277637): platelet basic protein [K10029]
GRK7 (101277706): rhodopsin kinase GRK7 [K00909; EC 2.7.11.14]
101277882: C-X-C motif chemokine 6 [K05506]
PIK3CA (101278075): phosphatidylinositol 4,5-bisphosphate 3-kinase catalytic subunit alpha isoform [K00922; EC 2.7.1.153]
CXCL8 (101278129): interleukin-8 [K10030]
RAC3 (101278177): ras-related C3 botulinum toxin substrate 3 isoform X1 [K07861]
ADCY1 (101278368): adenylate cyclase type 1 isoform X1 [K08041; EC 4.6.1.1]
RASGRP2 (101278371): RAS guanyl-releasing protein 2 isoform X4 [K12361]
CCL19 (101278908): C-C motif chemokine 19 isoform X1 [K05512]
PIK3CD (101278974): phosphatidylinositol 4,5-bisphosphate 3-kinase catalytic subunit delta isoform isoform X2 [K00922; EC 2.7.1.153]
ROCK1 (101278979): rho-associated protein kinase 1 isoform X1 [K04514; EC 2.7.11.39]
101279781: guanine nucleotide-binding protein G(q) subunit alpha [K04634]
NFKB1 (101279857): nuclear factor NF-kappa-B p105 subunit isoform X1 [K02580]
NFKBIB (101279981): NF-kappa-B inhibitor beta [K02581]
CCL22 (101280028): C-C motif chemokine 22 [K21095]
STAT5B (101280265): signal transducer and activator of transcription 5B isoform X1 [K11224]
CX3CL1 (101280273): fractalkine isoform X1 [K05508]
TIAM1 (101280455): rho guanine nucleotide exchange factor TIAM1 isoform X1 [K05731]
SHC3 (101280480): SHC-transforming protein 3 isoform X2 [K17448]
LYN (101280666): tyrosine-protein kinase Lyn isoform X2 [K05854; EC 2.7.10.2]
ARRB1 (101280858): beta-arrestin-1 isoform X1 [K04439]
PARD3 (101280921): partitioning defective 3 homolog isoform X3 [K04237]
CHUK (101281072): inhibitor of nuclear factor kappa-B kinase subunit alpha isoform X1 [K04467; EC 2.7.11.10]
PIK3R2 (101281352): phosphatidylinositol 3-kinase regulatory subunit beta isoform X2 [K02649]
STAT3 (101281369): signal transducer and activator of transcription 3 isoform X1 [K04692]
PTK2B (101281402): protein-tyrosine kinase 2-beta isoform X2 [K05871; EC 2.7.10.2]
PLCG1 (101281412): 1-phosphatidylinositol 4,5-bisphosphate phosphodiesterase gamma-1 isoform X1 [K01116; EC 3.1.4.11]
PLCB2 (101281417): 1-phosphatidylinositol 4,5-bisphosphate phosphodiesterase beta-2 isoform X9 [K05858; EC 3.1.4.11]
GNG12 (101281533): guanine nucleotide-binding protein G(I)/G(S)/G(O) subunit gamma-12 [K04347]
STAT2 (101281591): signal transducer and activator of transcription 2 isoform X1 [K11221]
ADCY9 (101281654): adenylate cyclase type 9 [K08049; EC 4.6.1.1]
PIK3CG (101281782): phosphatidylinositol 4,5-bisphosphate 3-kinase catalytic subunit gamma isoform isoform X1 [K21289; EC 2.7.1.153]
CXCL16 (101281807): C-X-C motif chemokine 16 [K10035]
KRAS (101281897): GTPase KRas isoform X2 [K07827]
GSK3A (101281974): glycogen synthase kinase-3 alpha [K08822; EC 2.7.11.26]
VAV1 (101282339): LOW QUALITY PROTEIN: proto-oncogene vav [K05730]
CCL16 (101282476): C-C motif chemokine 16 [K21093]
GNB1 (101282575): guanine nucleotide-binding protein G(I)/G(S)/G(T) subunit beta-1 [K04536]
CXCL12 (101282620): stromal cell-derived factor 1 isoform X1 [K10031]
CXCR3 (101282664): C-X-C chemokine receptor type 3 isoform X1 [K04188]
GNG3 (101282693): guanine nucleotide-binding protein G(I)/G(S)/G(O) subunit gamma-3 [K04540]
CCL14 (101282728): C-C motif chemokine 14 [K21092]
ITK (101282766): tyrosine-protein kinase ITK/TSK isoform X1 [K07363; EC 2.7.10.2]
CCL28 (101282795): C-C motif chemokine 28 [K05513]
PIK3CB (101283011): phosphatidylinositol 4,5-bisphosphate 3-kinase catalytic subunit beta isoform isoform X1 [K00922; EC 2.7.1.153]
PXN (101283112): paxillin isoform X6 [K05760]
JAK3 (101283171): tyrosine-protein kinase JAK3 [K11218; EC 2.7.10.2]
ADCY5 (101283178): adenylate cyclase type 5 isoform X2 [K08045; EC 4.6.1.1]
101283229: C-C motif chemokine 3-like [K05408]
PRKCZ (101283233): protein kinase C zeta type isoform X3 [K18952; EC 2.7.11.13]
GSK3B (101283259): glycogen synthase kinase-3 beta isoform X1 [K03083; EC 2.7.11.26]
101283498: C-C motif chemokine 3-like [K05408]
PREX1 (101283620): phosphatidylinositol 3,4,5-trisphosphate-dependent Rac exchanger 1 protein isoform X1 [K12365]
ADCY3 (101283651): adenylate cyclase type 3 isoform X1 [K08043; EC 4.6.1.1]
GRK2 (101283682): beta-adrenergic receptor kinase 1 [K00910; EC 2.7.11.15]
CXCL14 (101283865): C-X-C motif chemokine 14 isoform X2 [K10033]
CRK (101284062): adapter molecule crk isoform X1 [K04438]
RAP1B (101284281): ras-related protein Rap-1b [K07836]
DOCK2 (101284407): dedicator of cytokinesis protein 2 isoform X1 [K12367]
SOS2 (101284580): son of sevenless homolog 2 isoform X2 [K03099]
101284912: lymphotactin isoform X1 [K05507]
PLCG2 (101285216): 1-phosphatidylinositol 4,5-bisphosphate phosphodiesterase gamma-2 [K05859; EC 3.1.4.11]
CCR10 (101285232): C-C chemokine receptor type 10 [K04185]
101285237: growth-regulated protein homolog beta-like [K05505]
PIK3R1 (101285437): phosphatidylinositol 3-kinase regulatory subunit alpha isoform X1 [K02649]
101285495: growth-regulated alpha protein-like isoform X1 [K05505]
101285751: platelet factor 4 [K05407]
IKBKB (101285763): inhibitor of nuclear factor kappa-B kinase subunit beta isoform X1 [K07209; EC 2.7.11.10]
CCL26 (101285932): C-C motif chemokine 26 [K21096]
GNB3 (101286052): guanine nucleotide-binding protein G(I)/G(S)/G(T) subunit beta-3 [K07825]
ADCY2 (101286207): adenylate cyclase type 2 [K08042; EC 4.6.1.1]
BCAR1 (101286283): breast cancer anti-estrogen resistance protein 1 isoform X1 [K05726]
HRAS (101286301): GTPase HRas isoform X2 [K02833]
MAP2K1 (101286388): dual specificity mitogen-activated protein kinase kinase 1 [K04368; EC 2.7.12.2]
CX3CR1 (101286558): CX3C chemokine receptor 1 [K04192]
SOS1 (101286587): son of sevenless homolog 1 isoform X1 [K03099]
CCR8 (101286817): LOW QUALITY PROTEIN: C-C chemokine receptor type 8 [K04183]
RAP1A (101287340): ras-related protein Rap-1A isoform X1 [K04353]
PAK1 (101288086): serine/threonine-protein kinase PAK 1 isoform X2 [K04409; EC 2.7.11.1]
AKT3 (101288103): RAC-gamma serine/threonine-protein kinase isoform X2 [K04456; EC 2.7.11.1]
FOXO3 (101288204): LOW QUALITY PROTEIN: forkhead box protein O3 [K09408]
HCK (101288667): tyrosine-protein kinase HCK isoform X1 [K08893; EC 2.7.10.2]
CCL1 (101288892): C-C motif chemokine 1 [K05514]
ELMO1 (101288983): engulfment and cell motility protein 1 isoform X3 [K12366]
CCL25 (101289094): C-C motif chemokine 25 [K13072]
ROCK2 (101289250): rho-associated protein kinase 2 [K17388; EC 2.7.11.39]
CXCL10 (101289273): C-X-C motif chemokine 10 [K12671]
MAPK3 (101289394): mitogen-activated protein kinase 3 [K04371; EC 2.7.11.24]
WAS (101289436): actin nucleation-promoting factor WAS [K05747]
NFKBIA (101289477): NF-kappa-B inhibitor alpha [K04734]
CXCL9 (101289508): C-X-C motif chemokine 9 isoform X1 [K05416]
CCL20 (101289519): C-C motif chemokine 20 isoform X1 [K14625]
SHC4 (101289594): SHC-transforming protein 4 isoform X4 [K17449]
101289706: C-C motif chemokine 2 [K14624]
ADCY4 (101289858): adenylate cyclase type 4 isoform X2 [K08044; EC 4.6.1.1]
101289951: eotaxin [K16597]
VAV3 (101290166): guanine nucleotide exchange factor VAV3 isoform X1 [K05730]
101290197: LOW QUALITY PROTEIN: C-C motif chemokine 8-like [K16596]
GNG11 (101290360): guanine nucleotide-binding protein G(I)/G(S)/G(O) subunit gamma-11 [K04546]
GNG10 (105747741): guanine nucleotide-binding protein G(I)/G(S)/G(O) subunit gamma-10 [K04545]
105748221: son of sevenless [K03099]
GNGT2 (117197734): guanine nucleotide-binding protein G(I)/G(S)/G(O) subunit gamma-T2 [K04549]
117197871: guanine nucleotide-binding protein G(I)/G(S)/G(O) subunit gamma-5 [K04542]
GNG7 (117198830): guanine nucleotide-binding protein G(I)/G(S)/G(O) subunit gamma-7 [K04543]
GNG13 (117201513): guanine nucleotide-binding protein G(I)/G(S)/G(O) subunit gamma-13 [K04547]
GNG8 (117201789): guanine nucleotide-binding protein G(I)/G(S)/G(O) subunit gamma-8 [K04544]
GNG5 (117202102): guanine nucleotide-binding protein G(I)/G(S)/G(O) subunit gamma-5 [K04542]
117202637: guanine nucleotide-binding protein G(I)/G(S)/G(O) subunit gamma-10 [K04545]
117202794: guanine nucleotide-binding protein G(I)/G(S)/G(O) subunit gamma-5 [K04542]
CCL27 (117203384): LOW QUALITY PROTEIN: C-C motif chemokine 27 [K16598]
ARRB2 (125962100): beta-arrestin-2 isoform X1 [K04439]

Compounds on the reference map, across all species
Calcium cation; Diacylglycerol; 3',5'-Cyclic AMP; D-myo-Inositol 1,4,5-trisphosphate; Phosphatidylinositol-3,4,5-trisphosphate

Related pathways
MAPK signaling pathway; Cytokine-cytokine receptor interaction; Ubiquitin mediated proteolysis; JAK-STAT signaling pathway; Leukocyte transendothelial migration; Regulation of actin cytoskeleton
